# Cell cycle organisation > mitosis and meiosis > chromosome segregation

Organism: Asparagus officinalis
Source: MapMan bin assignment (PLAZA 5.0)

Cell cycle organisation > mitosis and meiosis > chromosome segregation > prospindle assembly factor (TPX2) (1):
evm.TU.AsparagusV1_07.3813.V1.1

Cell cycle organisation > mitosis and meiosis > chromosome segregation > centromere assembly and maintenance (7):
- evm.TU.AsparagusV1_02.1557.V1.1
- evm.TU.AsparagusV1_05.1402.V1.1
- evm.TU.AsparagusV1_05.2226.V1.1
- evm.TU.AsparagusV1_05.2227.V1.1
- evm.TU.AsparagusV1_07.3116.V1.1
- evm.TU.AsparagusV1_08.3226.V1.1
- evm.TU.AsparagusV1_08.780.V1.1

Cell cycle organisation > mitosis and meiosis > chromosome segregation > kinetochore proteins (7):
evm.TU.AsparagusV1_Unassigned.395.V1.1 evm.TU.AsparagusV1_08.2446.V1.1 evm.TU.AsparagusV1_06.350.V1.1 evm.TU.AsparagusV1_10.1878.V1.1 evm.TU.AsparagusV1_08.637.V1.1 evm.TU.AsparagusV1_10.459.V1.1 evm.TU.AsparagusV1_03.3025.V1.1

Cell cycle organisation > mitosis and meiosis > chromosome segregation > microtubule destabilizing motor protein (Kinesin-13) (2):
evm.TU.AsparagusV1_01.1612.V1.1, evm.TU.AsparagusV1_08.3165.V1.1

Identifier: 13.3.2
Parent bin: Cell cycle organisation > mitosis and meiosis
Child terms with annotated genes: Cell cycle organisation > mitosis and meiosis > chromosome segregation > prospindle assembly factor (TPX2) (1); Cell cycle organisation > mitosis and meiosis > chromosome segregation > centromere assembly and maintenance (7); Cell cycle organisation > mitosis and meiosis > chromosome segregation > kinetochore proteins (7); Cell cycle organisation > mitosis and meiosis > chromosome segregation > microtubule destabilizing motor protein (Kinesin-13) (2)
